Coenzyme metabolism > coenzyme A synthesis
Cyanidioschyzon merolae, MapMan bin assignment (Mercator4 X4, Ensembl Plants 39)

Identifier: 7.4
Parent bin: Coenzyme metabolism
Child terms with annotated genes: Coenzyme metabolism > coenzyme A synthesis > pantothenate synthesis (1); Coenzyme metabolism > coenzyme A synthesis > pantothenate kinase (1); Coenzyme metabolism > coenzyme A synthesis > phosphopantothenoylcysteine synthetase (1); Coenzyme metabolism > coenzyme A synthesis > phosphopantothenoylcysteine decarboxylase (1); Coenzyme metabolism > coenzyme A synthesis > phosphopantetheine adenylyl transferase (1); Coenzyme metabolism > coenzyme A synthesis > dephospho-coenzyme A kinase (1)

Coenzyme metabolism > coenzyme A synthesis > pantothenate synthesis (1):
CYME_CMH138C

Coenzyme metabolism > coenzyme A synthesis > pantothenate kinase (1):
CYME_CMQ103C

Coenzyme metabolism > coenzyme A synthesis > phosphopantothenoylcysteine synthetase (1):
- CYME_CMQ096C (phosphopantothenatecysteine ligase)

Coenzyme metabolism > coenzyme A synthesis > phosphopantothenoylcysteine decarboxylase (1):
- CYME_CMO071C (unknown flavoprotein)

Coenzyme metabolism > coenzyme A synthesis > phosphopantetheine adenylyl transferase (1):
CYME_CMT176C

Coenzyme metabolism > coenzyme A synthesis > dephospho-coenzyme A kinase (1):
- CYME_CMG195C (hypothetical protein, conserved)
